UDP-N-acetyl-alpha-D-glucosamine biosynthesis in Leishmania mexicana MHOM/GT/2001/U1103

Class: Nucleotide-sugar biosynthesis. Proteins placed by automatic annotation (unreviewed entries).

Sub-pathway: N-acetyl-alpha-D-glucosamine 1-phosphate from alpha-D-glucosamine 6-phosphate (route I)
Step 1 of 2: glucosamine-phosphate N-acetyltransferase (EC 2.3.1.4). Genes: LMXM_28_3005 (E9B0C3)
  D-glucosamine 6-phosphate + acetyl-CoA = N-acetyl-D-glucosamine 6-phosphate + CoA + H(+) [RHEA:10292]
Step 2 of 2: phosphoacetylglucosamine mutase (EC 5.4.2.3). Genes: LMXM_07_0805 (E9AL97)
  N-acetyl-alpha-D-glucosamine 1-phosphate = N-acetyl-D-glucosamine 6-phosphate [RHEA:23804]

Not placed at a step:
Other members. Genes: LMXM_13_0610 (E9AP85)
